Organism: Leptolinea tardivitalis. Proteins placed by automatic annotation (unreviewed entries).

Sub-pathway: D-ribose 5-phosphate from beta-D-ribopyranose
Step 2 of 2: ribokinase (EC 2.7.1.15). Genes: rbsK (ADM99_07170, A0A0P6XD55)
  D-ribose + ATP = D-ribose 5-phosphate + ADP + H(+) [RHEA:13697]

Pathway: D-ribose degradation (carbohydrate metabolism) in Leptolinea tardivitalis.
